Pathway: Quorum sensing - Dellaglioa kimchii
KEGG pathway dki02024
Organism: Dellaglioa kimchii (Prokaryotes > Bacteria > Bacilli > Dellaglioa)
Derived from the reference map by orthology, which does not show that the pathway is active here.
Only part of this genome's gene assignments is listed here.
Class: Cellular Processes > Cellular community - prokaryotes

Quorum sensing (QS) is a regulatory system that allows bacteria to share information about cell density and adjust gene expression accordingly. All QS bacteria produce and release chemical signal molecules called autoinducers (AIs) that increase in concentration as a function of cell density. The most commonly studied AIs belong to one of the following three categories: acylated homoserine lactones, also referred to as AI-1, used by Gram-negative bacteria; peptide signals, used by Gram-positive bacteria; and AI-2, used by both Gram-negative and Gram-positive bacteria. QS can be divided into at least 4 steps: production of AIs by the bacterial cell; release of AIs, either actively or passively, into the surrounding environment; recognition of AIs by specific receptors; and leading to changes in gene regulation once they exceed a threshold concentration. The processes controlled by QS include virulence, competence, conjugation, antibiotic production, motility, sporulation, and biofilm formation.

## Interactions and regulation (reference wiring, genes placed by orthology)
- Oxygen activates ACE83Q_01775 [ciaH].

## Genes
- secA (ACE83Q_04215): preprotein translocase subunit SecA [K03070; EC 7.4.2.8]
- secE (ACE83Q_04470): preprotein translocase subunit SecE [K03073]
- secG (ACE83Q_00675): preprotein translocase subunit SecG [K03075]
- secY (ACE83Q_07145): preprotein translocase subunit SecY [K03076]
- ffh (ACE83Q_02705): signal recognition particle subunit SRP54 [K03106; EC 3.6.5.4]
- ftsY (ACE83Q_02715): fused signal recognition particle receptor [K03110]
- yajC (ACE83Q_03860): preprotein translocase subunit YajC [K03210]
- yidC (ACE83Q_03120): YidC/Oxa1 family membrane protein insertase [K03217]
- yidC (ACE83Q_06050): YidC/Oxa1 family membrane protein insertase [K03217]
- ACE83Q_01775: sensor histidine kinase [K14982; EC 2.7.13.3]
- ACE83Q_05105: peptide ABC transporter substrate-binding protein [K15580]
- opp3b (ACE83Q_05100): oligopeptide transport system permease protein [K15581]
- opp3C (ACE83Q_05095): oligopeptide transport system permease protein [K15582]
- ACE83Q_05090: ABC transporter ATP-binding protein [K15583]
